L-valine degradation I

Organism: Zea mays CML103
Source: MaizeGDB_E2P2_CML103 E2P2 pathway table (computationally predicted pathway/genome database)

Identifier: VALDEG-PWY
Pathway class: L-valine Degradation
Linked pathways: 3-methyl-2-oxobutanoate -> phosphopantothenate biosynthesis I
Evidence in the reference record: computational

Summary (from the reference record of this pathway):
In plants the branched-chain amino acids, leucine, isoleucine and valine, can be broken down. The end products of the catabolic pathways, acetyl-CoA, propionyl-CoA and acetoacetate, enter the TCA cycle to generate energy. The branched-chain amino acids promote their own degradations, but only during seed germination, senescence, or under sugar starvation. It suggests the degradation pathways provide alternative carbon sources for the plant during severe conditions. In addition, the branched-chain amino acids and their derived alpha-keto acids are cytotoxic. Thus the degradation pathways may be an important detoxification mechanism to prevent their build-up. Degradation of the three branched-chain amino acids shares the same enzymes for the initial steps. All the Arabidopsis enzymes for leucine degradation have been detected in mitochondria[PMID 14764908], suggesting a mitochondrial location of the pathway. A few later step enzymes for isoleucine and valine degradation were not detected in this organelle. Rather, they were found in peroxisomes. It is possible that the degradation of isoleucine and valine spans mitochondria and peroxisomes in Arabidopsis[PMID 14764908]. In some other plants including mung bean and sunflower, isolated peroxisomes can convert labeled branched-chain amino acids to propionyl- and acetyl-CoAs. It indicates peroxisomes could be the sole location of branched-chain amino acid degradation pathways in certain species[PMID 16666252, 16667190].

Steps:
1. L-valine + 2-oxoglutarate <=> L-glutamate + 3-methyl-2-oxobutanoate (EC 2.6.1.42; BRANCHED-CHAINAMINOTRANSFERVAL-RXN)
   enzyme: branched-chain-amino-acid transaminase, encoded by Zm00021ab009910, Zm00021ab017520, Zm00021ab022890, Zm00021ab074550, Zm00021ab411370
2. 3-methyl-2-oxobutanoate + coenzyme A + NAD+ => isobutanoyl-CoA + CO2 + NADH (EC 1.2.1.25; 1.2.1.25-RXN)
   no enzyme is linked to this step in the database
3. isobutanoyl-CoA + an oxidized electron-transfer flavoprotein + H+ => methylacrylyl-CoA + a reduced electron-transfer flavoprotein (EC 1.3.8.5; MEPROPCOA-FAD-RXN)
   no enzyme is linked to this step in the database
4. methylacrylyl-CoA + H2O => (S)-3-hydroxy-isobutanoyl-CoA (EC 4.2.1.17; METHYLACYLYLCOA-HYDROXY-RXN)
   enzyme: enoyl-CoA hydratase, encoded by Zm00021ab023050, Zm00021ab116560, Zm00021ab116610, Zm00021ab206460, Zm00021ab240410, Zm00021ab240420, Zm00021ab252680, Zm00021ab252690, Zm00021ab290230, Zm00021ab323860, Zm00021ab346680, Zm00021ab417380
5. (S)-3-hydroxy-isobutanoyl-CoA + H2O => (S)-3-hydroxy-isobutanoate + H+ + coenzyme A (EC 3.1.2.4; 3-HYDROXYISOBUTYRYL-COA-HYDROLASE-RXN)
   enzyme: 3-hydroxyisobutyryl-CoA hydrolase, encoded by Zm00021ab023050, Zm00021ab116470, Zm00021ab116510, Zm00021ab155100, Zm00021ab323860, Zm00021ab392090, Zm00021ab417380
6. (S)-3-hydroxy-isobutanoate + NAD+ => H+ + NADH + (S)-methylmalonate-semialdehyde (EC 1.1.1.31; 3-HYDROXYISOBUTYRATE-DEHYDROGENASE-RXN)
   enzyme: 3-hydroxyisobutyrate dehydrogenase, encoded by Zm00021ab227590
7. (S)-methylmalonate-semialdehyde + coenzyme A + NAD+ + H2O => propanoyl-CoA + hydrogen carbonate + NADH + H+ (EC 1.2.1.27; RXN-11213)
   enzyme: methylmalonate-semialdehyde dehydrogenase (CoA acylating), encoded by Zm00021ab126130, Zm00021ab271820, Zm00021ab306640
8. L-glutamate + (S)-methylmalonate-semialdehyde <=> 2-oxoglutarate + (S)-3-amino-2-methylpropanoate (EC 2.6.1.22; 2.6.1.22-RXN)
   no enzyme is linked to this step in the database
   follows step 6

Genes (25): Zm00021ab009910, Zm00021ab017520, Zm00021ab022890, Zm00021ab074550, Zm00021ab411370, Zm00021ab023050, Zm00021ab116560, Zm00021ab116610, Zm00021ab206460, Zm00021ab240410, Zm00021ab240420, Zm00021ab252680, Zm00021ab252690, Zm00021ab290230, Zm00021ab323860, Zm00021ab346680, Zm00021ab417380, Zm00021ab116470, Zm00021ab116510, Zm00021ab155100, Zm00021ab392090, Zm00021ab227590, Zm00021ab126130, Zm00021ab271820, Zm00021ab306640
